A KEGG organism pathway
Organism: Pseudodesulfovibrio cashew (Prokaryotes > Bacteria > Thermodesulfobacteriota > Pseudodesulfovibrio)
Derived from the reference map by orthology, which does not show that the pathway is active here.

## Reactions
- 3-Hydroxyanthranilate => Cinnavalininate. 2 3-Hydroxyanthranilate + 4 Oxygen <=> Cinnavalininate + 2 Superoxide + 2 Hydrogen peroxide + 2 H+ (R02670, EC 1.11.1.6). Catalysed by catalase: GM415_09335.
- 2-Oxoadipate => Glutaryl-CoA. 2-Oxoadipate + CoA + NAD+ <=> Glutaryl-CoA + CO2 + NADH + H+ (R01933, EC 1.2.1.-). Catalysed by dihydrolipoyl dehydrogenase: GM415_16445, lpdA (GM415_17685).

The pathway described above: Tryptophan metabolism - Pseudodesulfovibrio cashew
KEGG pathway psel00380
Class: Metabolism > Amino acid metabolism
